Pyruvate metabolism - Sulfitobacter indolifex
KEGG pathway sinl00620
Organism: Sulfitobacter indolifex (Prokaryotes > Bacteria > Alphaproteobacteria > Sulfitobacter)
The steps and any description are KEGG's general ones. This genome's genes are matched to them by orthology.
Class: Metabolism > Carbohydrate metabolism

Pyruvate oxidation, pyruvate => acetyl-CoA (module M00307, complete in this genome):
(1) Pyruvate + Thiamin diphosphate => 2-(alpha-Hydroxyethyl)thiamine diphosphate. Pyruvate + Thiamin diphosphate <=> 2-(alpha-Hydroxyethyl)thiamine diphosphate + CO2 (R00014, EC 1.2.4.1). Catalysed by pyruvate dehydrogenase E1 component subunit alpha: acoA (DSM14862_01821); pyruvate dehydrogenase E1 component subunit beta: bfmBAB (DSM14862_01822); pyruvate dehydrogenase E1 component: aceE (DSM14862_04008).
(2) 2-(alpha-Hydroxyethyl)thiamine diphosphate + Enzyme N6-(lipoyl)lysine <=> [Dihydrolipoyllysine-residue acetyltransferase] S-acetyldihydrolipoyllysine + Thiamin diphosphate (R03270, EC 1.2.4.1). Catalysed by pyruvate dehydrogenase E1 component subunit alpha: acoA; pyruvate dehydrogenase E1 component subunit beta: bfmBAB; pyruvate dehydrogenase E1 component: aceE.
(3) [Dihydrolipoyllysine-residue acetyltransferase] S-acetyldihydrolipoyllysine <=> Acetyl-CoA + Enzyme N6-(dihydrolipoyl)lysine. Acetyl-CoA + Enzyme N6-(dihydrolipoyl)lysine <=> CoA + [Dihydrolipoyllysine-residue acetyltransferase] S-acetyldihydrolipoyllysine (R02569, EC 2.3.1.12). Catalysed by pyruvate dehydrogenase E2 component (dihydrolipoyllysine-residue acetyltransferase): pdhC (DSM14862_01823).
  Alternative to steps 1-3: Pyruvate => Acetyl-CoA. Pyruvate + CoA + NAD+ <=> Acetyl-CoA + CO2 + NADH + H+ (R00209, EC 1.2.1.104). Catalysed by pyruvate dehydrogenase E1 component subunit alpha: acoA; pyruvate dehydrogenase E1 component subunit beta: bfmBAB; pyruvate dehydrogenase E1 component: aceE; dihydrolipoyl dehydrogenase: lpd (DSM14862_01807), lpd3 (DSM14862_02501); pyruvate dehydrogenase E2 component (dihydrolipoyllysine-residue acetyltransferase): pdhC.
(4) Enzyme N6-(dihydrolipoyl)lysine <=> Enzyme N6-(lipoyl)lysine. Enzyme N6-(dihydrolipoyl)lysine + NAD+ <=> Enzyme N6-(lipoyl)lysine + NADH + H+ (R07618, EC 1.8.1.4). Catalysed by dihydrolipoyl dehydrogenase: lpd, lpd3.

CAM (Crassulacean acid metabolism), light (module M00169, complete in this genome):
(1) (S)-Malate <=> Pyruvate + CO2. (S)-Malate + NADP+ <=> Pyruvate + CO2 + NADPH + H+ (R00216, EC 1.1.1.40). Catalysed by malate dehydrogenase (oxaloacetate-decarboxylating)(NADP+): tme (DSM14862_00066), maeB (DSM14862_00727).
(2) Pyruvate <=> Phosphoenolpyruvate. ATP + Pyruvate + Orthophosphate <=> AMP + Phosphoenolpyruvate + Diphosphate (R00206, EC 2.7.9.1). Catalysed by pyruvate, orthophosphate dikinase: ppdK (DSM14862_01064).

Further reactions:
  Acetyl phosphate <=> Acetate. ATP + Acetate <=> ADP + Acetyl phosphate (R00315, EC 2.7.2.1). Catalysed by acetate kinase: ackA (DSM14862_03108).
  Oxaloacetate <=> (S)-Malate. (S)-Malate + NAD+ <=> Oxaloacetate + NADH + H+ (R00342, EC 1.1.1.37). Catalysed by malate dehydrogenase: mdh_2 (DSM14862_02483).
  Phosphoenolpyruvate => Pyruvate. ATP + Pyruvate <=> ADP + Phosphoenolpyruvate (R00200, EC 2.7.1.40). Catalysed by pyruvate kinase: ttuE (DSM14862_03048).
  Acetate <=> Acetyl adenylate. ATP + Acetate <=> Diphosphate + Acetyl adenylate (R00316, EC 6.2.1.1). Catalysed by acetyl-CoA synthetase: acsA_2 (DSM14862_01159), acsA_3 (DSM14862_02102).
  Acetyl adenylate <=> Acetyl-CoA. Acetyl adenylate + CoA <=> AMP + Acetyl-CoA (R00236, EC 6.2.1.1). Catalysed by acetyl-CoA synthetase: acsA_2, acsA_3.
  Acetyl-CoA => Acetoacetyl-CoA. 2 Acetyl-CoA <=> CoA + Acetoacetyl-CoA (R00238, EC 2.3.1.9). Catalysed by acetyl-CoA C-acetyltransferase: thlA (DSM14862_00418), DSM14862_00579, phaA (DSM14862_00649), fadA_1 (DSM14862_00739), DSM14862_03028, bktB (DSM14862_03248), pcaF_2 (DSM14862_03347), pcaF_3 (DSM14862_03760).
  Acetyl-CoA => (S)-Malate. (S)-Malate + CoA <=> Acetyl-CoA + H2O + Glyoxylate (R00472, EC 2.3.3.9). Catalysed by malate synthase: glcB (DSM14862_01129).
  Pyruvate => Oxaloacetate. ATP + Pyruvate + HCO3- <=> ADP + Orthophosphate + Oxaloacetate (R00344, EC 6.4.1.1). Catalysed by pyruvate carboxylase: cfiB (DSM14862_01081).
  Acetyl-CoA => Malonyl-CoA. ATP + Acetyl-CoA + HCO3- <=> ADP + Orthophosphate + Malonyl-CoA (R00742, EC 6.4.1.2). Catalysed by acetyl-CoA carboxylase, biotin carboxylase subunit: accC (DSM14862_01870); acetyl-CoA carboxylase carboxyl transferase subunit alpha: accA (DSM14862_03057); acetyl-CoA carboxylase carboxyl transferase subunit beta: accD (DSM14862_03131); acetyl-CoA carboxylase biotin carboxyl carrier protein: accB (DSM14862_01869).
  Acetyl-CoA => alpha-Isopropylmalate. alpha-Isopropylmalate + CoA <=> Acetyl-CoA + 3-Methyl-2-oxobutanoic acid + H2O (R01213, EC 2.3.3.13). Catalysed by 2-isopropylmalate synthase: cimA (DSM14862_01680), leuA (DSM14862_02893).
  (R)-Lactate => Pyruvate. (R)-Lactate + 2 Ferricytochrome c <=> Pyruvate + 2 Ferrocytochrome c + 2 H+ (R00197, EC 1.1.2.4). Catalysed by D-lactate dehydrogenase (cytochrome): DSM14862_02798.
  Oxaloacetate <=> Phosphoenolpyruvate. ATP + Oxaloacetate <=> ADP + Phosphoenolpyruvate + CO2 (R00341, EC 4.1.1.49). Catalysed by phosphoenolpyruvate carboxykinase (ATP): pckA (DSM14862_02960).
  Phosphoenolpyruvate => Pyruvate. Nucleoside triphosphate + Pyruvate <=> NDP + Phosphoenolpyruvate (R02320, EC 2.7.1.40). Catalysed by pyruvate kinase: ttuE.
  (S)-Malate <=> Fumarate. (S)-Malate <=> Fumarate + H2O (R01082, EC 4.2.1.2). Catalysed by fumarate hydratase, class II: fumC (DSM14862_01571).
  (S)-Lactate => Pyruvate. (S)-Lactate + 2 Ferricytochrome c <=> Pyruvate + 2 Ferrocytochrome c + 2 H+ (R00196, EC 1.1.2.3). Catalysed by L-lactate dehydrogenase (cytochrome): lldD_2 (DSM14862_02439).
  Acetaldehyde <=> Acetate. Acetaldehyde + NAD+ + H2O <=> Acetate + NADH + H+ (R00710, EC 1.2.1.3). Catalysed by aldehyde dehydrogenase (NAD+): aldA (DSM14862_00442), ald_1 (DSM14862_01305), betB_2 (DSM14862_03867).
  Ethanol <=> Acetaldehyde. Ethanol + NAD+ <=> Acetaldehyde + NADH + H+ (R00754, EC 1.1.1.1). Catalysed by S-(hydroxymethyl)glutathione dehydrogenase / alcohol dehydrogenase: flhA_1 (DSM14862_02237).
  (R)-S-Lactoylglutathione => (R)-Lactate. (R)-S-Lactoylglutathione + H2O <=> Glutathione + (R)-Lactate (R01736, EC 3.1.2.6). Catalysed by hydroxyacylglutathione hydrolase: gloB_2 (DSM14862_00662).
  (R)-Lactaldehyde <=> Methylglyoxal. (R)-Lactaldehyde + NAD+ <=> Methylglyoxal + NADH + H+ (R02527, EC 1.1.1.79). Catalysed by glyoxylate/hydroxypyruvate reductase: ghrA_1 (DSM14862_02900), ghrA_2 (DSM14862_03600).
  (R)-S-Lactoylglutathione <=> Methylglyoxal. (R)-S-Lactoylglutathione <=> Glutathione + Methylglyoxal (R02530, EC 4.4.1.5). Catalysed by lactoylglutathione lyase: gloA_1 (DSM14862_00611), gloA_2 (DSM14862_00960).

Compounds on the reference map, across all species:
Pyruvate; Acetyl-CoA; Acetate; Oxaloacetate; Succinate; Formate; Thiamin diphosphate; Phosphoenolpyruvate; Malonyl-CoA; Acetaldehyde; Fumarate; (S)-Malate; (S)-Lactate; Acetyl phosphate; (R)-Lactate; Acetoacetyl-CoA; (S)-Lactaldehyde; Ethanol; Methylglyoxal; (R)-Lactaldehyde; (R)-2-Hydroxybutane-1,2,4-tricarboxylate; (R)-2-Ethylmalate; alpha-Isopropylmalate; Acetylenedicarboxylate; (R)-S-Lactoylglutathione; 2-Hydroxyethylenedicarboxylate; 2-(alpha-Hydroxyethyl)thiamine diphosphate; Acetyl adenylate; 2-Propylmalate; Enzyme N6-(lipoyl)lysine; Enzyme N6-(dihydrolipoyl)lysine; [Dihydrolipoyllysine-residue acetyltransferase] S-acetyldihydrolipoyllysine

Modules complete in this genome:
  Pyruvate oxidation, pyruvate => acetyl-CoA (M00307)
  CAM (Crassulacean acid metabolism), light (M00169)

Related pathways:
  Glycolysis / Gluconeogenesis; Citrate cycle (TCA cycle); Fatty acid biosynthesis; Alanine, aspartate and glutamate metabolism; Glycine, serine and threonine metabolism; Valine, leucine and isoleucine biosynthesis; Lysine biosynthesis; Glyoxylate and dicarboxylate metabolism; Propanoate metabolism; Butanoate metabolism; Nicotinate and nicotinamide metabolism
